Reactions with no subsystem in Candidatus Nanogingivalis gingivitcus
Subsystem of 2080849.3 (emmamglass/ProbioticsAndWomensHealth), a genome-scale metabolic model of Candidatus Nanogingivalis gingivitcus. It holds 68 reactions and 30 genes.
Identifiers like sbag:UW38_C0001G0122 are KEGG genes, often of other species, which seem to stand in for this genome's matching genes.

1. 3'(2'),5'-BISPHOSPHATE-NUCLEOTIDASE-RXN, EC 3.1.3.7
   Adenosine 3-5-bisphosphate + H2O → AMP + Phosphate  (cytosol)
   Genes: sbag:UW38_C0001G0122 or prf:PeribacterA2_0564 or dal:Dalk_2742

2. dTDPglucose 4-epimerase, EC 5.1.3.2
   dTDPglucose ⇌ dTDP-galactose  (cytosol)
   Genes: spat:A0O21_02940

3. Pled, EC 2.7.7.65
   2 GTP ⇌ cdiGMP + 2 PPi + 2 H+  (cytosol)
   Genes: man:A11S_2105 or csq:CSCA_1240 or dov:DSCO28_27300 or mls:MSLAZ_1145

4. UDP-glucose:ditrans,octacis-undecaprenyl-phosphate glucose phosphotransferase, EC 2.7.8.31
   (2Z,6Z,10Z,14Z,18Z,22Z,26Z,30Z,34E,38E)-3,7,11,15,19,23,27,31,35,39,43-undecamethyltetratetraconta-2,6,10,14,18,22,26,30,34,38,42-undecaen-1-yl phosphate + UDP-glucose ⇌ alpha-D-Glucopyranosyl-diphospho-ditrans,octacis-undecaprenol + UMP  (cytosol)
   Genes: bic:LMTR13_09660

5. glutathione-disulfide reductase, EC 1.8.1.7
   NADH + H+ + Oxidized glutathione ⇌ NAD + 2 GSH  (cytosol)
   Genes: rma:Rmag_0290 or llm:llmg_2331

6. [enzyme]-S-sulfanylcysteine:tRNA-uridine sulfurtransferase(ATP-hydrolysing), EC 2.8.1.4
   tRNA uridine + C15812 + ATP ⇌ tRNA containing s2U + C15811 + PPi + AMP  (cytosol)
   Genes: sbag:UW38_C0001G0443

7. Dihydrolipoamide Dehydrogenase, EC 1.8.1.4
   Dihydrolipoamide + NAD ⇌ Lipoamide + NADH + H+  (cytosol)
   Genes: csep:CP523_01595

8. tRNA-guanine:queuine tRNA-ribosyltransferase, EC 2.4.2.29
   Base Q + tRNA guanine ⇌ tRNA queuine + Guanine  (cytosol)
   Genes: saal:L336_0055 or psf:PSE_3210

9. ATP:adenylylsulfate 3'-phosphotransferase, EC 2.7.1.25
   Adenylylselenate + ATP ⇌ 3'-Phosphoadenylylselenate + ADP + H+  (cytosol)
   Genes: bsym:CIT39_26695 or rpe:RPE_1761 or mbd:MEBOL_000029 or aol:S58_11700 or aar:Acear_1950

10. Udp-Glucose:1,2-Diacyl-3-O-(Alpha-D-Glucopyranosyl)-Sn-Glycerol (1->2) Glucosyltransferase, EC 2.4.1.208
   1,2-Diacyl-3-O-(alpha-D-glucopyranosyl)-sn-glycerol + UDP-glucose ⇌ Glcalpha1->2Glcalpha1->3acyl2Gro + UDP  (cytosol)
   Genes: erl:AOC36_00335

11. 2-Acylglycerol Acylhydrolase, EC 3.1.1.23
   2-Glyceride + H2O ⇌ Carboxylic acid + Glycerol + H+  (cytosol)
   Genes: salm:D0Y50_09720

12. Monocarboxylic acid amide amidohydrolase, EC 3.5.1.4
   Monocarboxylic acid amide + H2O ⇌ NH3 + Carboxylic acid  (cytosol)
   Genes: lagg:B0E33_10030

13. cardiolipin synthase (periplasmic, n-C18:0)
   2 Phosphatidylglycerol dioctadecanoyl ⇌ cardiolipin tetraoctadecanoyl + Glycerol  (cytosol)

14. cardiolipin hydrolase (periplasm, n-C18:0)
   cardiolipin tetraoctadecanoyl + H2O ⇌ 1,2-dioctadecanoyl-sn-glycerol 3-phosphate + Phosphatidylglycerol dioctadecanoyl  (cytosol)

15. Phospholipase A1 (phosphatidate, n-C18:0) (periplasm), EC 3.1.1.32
   1,2-dioctadecanoyl-sn-glycerol 3-phosphate + H2O ⇌ ocdca + 2-octadecanoyl-sn-glycerol 3-phosphate + H+  (cytosol)

16. Lysophospholipase L2 (2-acylglycerophosphotidate, n-C18:0), EC 3.1.1.5
   H2O + 2-octadecanoyl-sn-glycerol 3-phosphate ⇌ 2 H+ + Glycerol-3-phosphate + ocdca  (cytosol)

17. Lysophospholipase L2 (2-acylglycerophosphotidate, n-C16:0), EC 3.1.1.5
   2-hexadecanoyl-sn-glycerol 3-phosphate + H2O ⇌ 2 H+ + Glycerol-3-phosphate + Palmitate  (cytosol)

18. Phosphatidylglycerol synthase (n-C16:0), EC 2.7.8.5
   Glycerol-3-phosphate + CDP-1,2-dihexadecanoylglycerol ⇌ Phosphatidylglycerophosphate dihexadecanoyl + CMP  (cytosol)

19. Lipid composition
   0.005 Phosphatidylglycerophosphate ditetradecanoyl + 0.005 Phosphatidylglycerophosphate dihexadecanoyl + 0.005 Phosphatidylglycerol dioctadecanoyl + 0.005 Diglucosyl-1,2 dipalmitoylglycerol + 0.005 Diglucosyl-1,2 dimyristoylglycerol + 0.005 Monoglucosyl-1,2 dipalmitoylglycerol + 0.005 Monoglucosyl-1,2 dimyristoylglycerol → Lipid  (cytosol)

20. Biomass Reaction
   0.4 Protein biosynthesis + 0.15 RNA transcription + 0.05 DNA replication + 0.05 Lipid + 0.2 Cofactor Pool + 20 H2O + 20 ATP → Biomass + 20 ADP + 20 Phosphate  (cytosol)

21. Phosphatidylglycerol synthase (n-C14:0), EC 2.7.8.5
   Glycerol-3-phosphate + CDP-1,2-ditetradecanoylglycerol ⇌ Phosphatidylglycerophosphate ditetradecanoyl + CMP  (cytosol)

22. Lysophospholipase L2 (2-acylglycerophosphotidate, n-C14:0), EC 3.1.1.5
   2-tetradecanoyl-sn-glycerol 3-phosphate + H2O ⇌ Myristic acid + 2 H+ + Glycerol-3-phosphate  (cytosol)

23. Phospholipase A1 (phosphatidate, n-C14:0) (periplasm), EC 3.1.1.32
   H2O + 1,2-ditetradecanoyl-sn-glycerol 3-phosphate ⇌ H+ + Myristic acid + 2-tetradecanoyl-sn-glycerol 3-phosphate  (cytosol)

24. Phospholipase A1 (phosphatidate, n-C16:0) (periplasm), EC 3.1.1.32
   H2O + 1,2-dihexadecanoyl-sn-glycerol 3-phosphate ⇌ H+ + Palmitate + 2-hexadecanoyl-sn-glycerol 3-phosphate  (cytosol)

25. ATP:N-acetyl-D-glucosamine 1-phosphotransferase, EC 2.7.1.162
   N-Acetyl-beta-D-glucosamine + ATP ⇌ 2-acetamido-2-deoxy-1-O-phosphonato-alpha-D-glucopyranose + ADP + H+  (cytosol)
   Genes: mros:EHO51_00445

26. N-Acetylmuramoyl-Ala amidohydrolase, EC 3.5.1.28
   N-Acetylmuramoyl-Ala + H2O ⇌ N-Acetyl-D-muramoate + L-Alanine  (cytosol)
   Genes: dpm:FNV33_04275 or bmyc:DJ92_3771 or bhan:CGC63_04110

27. Protein biosynthesis
   0.05 L-Histidine + 0.5 L-Isoleucine + 0.5 L-Leucine + 0.5 L-Lysine + 0.5 L-Threonine + 0.5 L-Valine + 0.5 L-Alanine + 0.25 L-Arginine + 0.5 L-Asparagine + 0.5 L-Aspartate + 0.05 L-Cysteine + 0.25 L-Glutamine + 0.5 L-Glutamate + 0.5 Glycine + 0.25 L-Methionine + 0.5 L-Phenylalanine + 0.25 L-Proline + 0.5 L-Serine + 0.05 L-Tryptophan + 0.25 L-Tyrosine + H2O + 20 ATP → Protein biosynthesis + 20 ADP + 20 Phosphate  (cytosol)

28. Alpha-Amylase, Amy3, Putative / 1,4-Alpha-D-Glucan Glucanohydrolase, Putative, EC 3.2.1.1
   Starch ⇌ Dextrin  (cytosol)
   Genes: sbe:RAAC3_TM7C01G0753

29. 4-(phosphonooxy)threonine:NAD oxidoreductase, EC 1.1.1.262
   NAD + 4-(Phosphonooxy)-threonine → NADH + CO2 + 3-Amino-2-oxopropyl phosphate  (cytosol)
   Genes: rhj:HZY79_12550

30. 2-methyl-branched-chain-acyl-CoA:NAD+ 2-oxidoreductase, EC 1.3.1.52
   2-Methylbutyryl-CoA + NAD ⇌ Tiglyl-CoA + NADH + H+  (cytosol)

31. 3-hydroxyisovaleryl-CoA hydratase
   3-Hydroxyisovaleryl-CoA ⇌ H2O + Tiglyl-CoA  (cytosol)

32. Fatty acid oxidation (n-C16:0)
   7 FADH2 + 7 NADH + PPi + AMP + 8 Acetyl-CoA + 8 H+ → Palmitate + 7 H2O + ATP + 7 NAD + 8 CoA + 7 FAD  (cytosol)

33. CDP-Diacylglycerol pyrophostatase (n-C16:0), EC 3.6.1.26
   CDP-1,2-dihexadecanoylglycerol + H2O ⇌ CMP + 1,2-dihexadecanoyl-sn-glycerol 3-phosphate + H+  (cytosol)

34. diacylglycerol kinase (n-C16:0), EC 2.7.1.107
   1,2-Diacyl-sn-glycerol dihexadecanoyl + ATP ⇌ ADP + 1,2-dihexadecanoyl-sn-glycerol 3-phosphate  (cytosol)

35. myristoyl-UDP-glucosyltransferase (monoglucosyl)
   1,2-Diacyl-sn-glycerol ditetradecanoyl + UDP-glucose ⇌ Monoglucosyl-1,2 dimyristoylglycerol + UDP  (cytosol)

36. myristoyl-UDP-glucosyltransferase (diglucosyl)
   UDP-glucose + Monoglucosyl-1,2 dimyristoylglycerol ⇌ Diglucosyl-1,2 dimyristoylglycerol + UDP  (cytosol)

37. protoporphyrinogen oxidase anaerobic
   ProtoporphyrinogenIX ⇌ 6 H+ + Protoporphyrin  (cytosol)

38. Protoporphyrinogen oxidase, EC 1.3.3.4
   3 O2 + 6 H+ + ProtoporphyrinogenIX ⇌ 6 H2O + Protoporphyrin  (cytosol)

39. Sodium Pump, EC 3.6.3.9, 7.2.2.l
   H2O [extracellular] + 2 K+ [extracellular] + 3 Na+ [extracellular] + ATP [cytosol] ⇌ 2 K+ [cytosol] + 3 Na+ [cytosol] + ADP [cytosol] + Phosphate [cytosol] + H+ [cytosol]

40. L Glutamate Ferredoxin Oxidoreductase Transaminating
   10 2-Oxoglutarate + 10 L-Glutamine + 20 H+ + 7 Reducedferredoxin ⇌ 20 L-Glutamate + 7 Oxidizedferredoxin  (cytosol)

41. rxn00750
   L-Glutamate + Dopaquinone → Pyrroloquinoline-quinone + 14 H+  (cytosol)

42. Proline-Multi.C
   ATP + NADPH + L-Glutamate + H+ ⇌ NADP + ADP + Phosphate + L-Glutamate5-semialdehyde  (cytosol)

43. Ornithine Ketoacid Aminotransferase, EC 2.6.1.13
   Glyoxalate + Ornithine ⇌ L-Glutamate5-semialdehyde + Glycine  (cytosol)

44. CDP-Diacylglycerol pyrophostatase (n-C14:0), EC 3.6.1.26
   CDP-1,2-ditetradecanoylglycerol + H2O ⇌ 1,2-ditetradecanoyl-sn-glycerol 3-phosphate + CMP + H+  (cytosol)

45. diacylglycerol kinase (n-C14:0), EC 2.7.1.107
   ATP + 1,2-Diacyl-sn-glycerol ditetradecanoyl ⇌ ADP + 1,2-ditetradecanoyl-sn-glycerol 3-phosphate  (cytosol)

46. Nitrite:Nitrite Oxidoreductase, EC 1.7.6.1
   3 Nitrite ⇌ 2 NO + H2O + H+ + Nitrate  (cytosol)

47. Nitric Oxide,Nad(P)H:Oxygen Oxidoreductase, EC 1.14.12.17
   2 O2 + 2 NO + NADH-P-OR-NOP ⇌ H+ + 2 Nitrate + NAD(P)+  (cytosol)

48. 4-Aminobenzoate Hydroxylase, EC 1.14.13.27
   O2 + 2 H+ + ABEE + NADH-P-OR-NOP ⇌ p-Aminophenol + H2O + CO2 + NAD(P)+  (cytosol)

49. rxn40643_c, EC 1.14.14.47
   4 O2 + 2 L-Arginine + 4 H+ + 3 Reduced-flavodoxins ⇌ 4 H2O + 2 Citrulline + 2 NO + 3 Oxidized-flavodoxins  (cytosol)

50. RNA transcription
   0.5 CTP + 0.5 UTP + 2 ATP + 0.5 GTP + H2O → RNA transcription + 2 ADP + 2 Phosphate + PPi  (cytosol)

51. Hydrogen Sulfide Nadp Oxidoreductase
   3 H2O + NADP + H2S ⇌ Sulfite + NADPH + 5 H+  (cytosol)

52. Amp,Sulfite:Thioredoxin-Disulfide Oxidoreductase(Adenosine-5'-Phosphosulfate-Forming), EC 1.8.4.10
   APS + trdrd ⇌ AMP + H+ + Sulfite + trdox  (cytosol)

53. O3-Acetyl-L-Serine:Thiosulfate 2-Amino-2-Carboxyethyltransferase (Reducing, L-Cysteine-Forming), EC 2.5.1.47, 2.5.1.49
   H2S2O3 + O-Acetyl-L-serine + trdrd ⇌ Acetate + H+ + Sulfite + L-Cysteine + trdox  (cytosol)

54. 2'-Deoxyribonucleoside Triphosphate:Oxydized-Thioredoxin 2'-Oxidoreductase, EC 1.17.4.2
   2'-Deoxyribonucleoside triphosphate + H2O + trdox ⇌ Ribonucleoside triphosphate + trdrd  (cytosol)
   Genes: cst:CLOST_2257

55. Fatty acid oxidation (tetradecanoate)
   6 NADH + PPi + AMP + 7 Acetyl-CoA + 7 H+ + 6 FADH2 → 6 H2O + ATP + 6 NAD + 7 CoA + 6 FAD + Myristic acid  (cytosol)

56. Lumped Isoleucine Synthesis, EC 1.1.1.86, 4.2.1.9
   NADPH + H+ + 2-Aceto-2-hydroxybutanoate ⇌ 3MOP + H2O + NADP  (cytosol)

57. Valine:(S)-3-methyl-2-oxopentanoate aminotransferase, EC 2.6.1.32
   L-Valine + 3MOP ⇌ 3-Methyl-2-oxobutanoate + L-Isoleucine  (cytosol)

58. Methenyltetrahydrofolate cyclohydrolase, EC 3.5.4.9
   5-Methyltetrahydrofolate + H2O → 4 H+ + 10-Formyltetrahydrofolate  (cytosol)

59. rxn47121_c
   Deoxyadenosine + UTP ⇌ UDP + H+ + dAMP  (cytosol)

60. palmitoyl-UDP-glucosyltransferase (monoglucosyl)
   UDP-glucose + 1,2-Diacyl-sn-glycerol dihexadecanoyl ⇌ UDP + Monoglucosyl-1,2 dipalmitoylglycerol  (cytosol)

61. palmitoyl-UDP-glucosyltransferase (diglucosyl)
   Monoglucosyl-1,2 dipalmitoylglycerol + UDP-glucose ⇌ Diglucosyl-1,2 dipalmitoylglycerol + UDP  (cytosol)

62. 2-Methylpropanoyl-CoA CoA-carbonylmutase, EC 5.4.99.13
   Isobutyryl-CoA ⇌ Butyryl-CoA  (cytosol)

63. Cofactor Pool
   0.005 ABEE + 0.005 BIOT + 0.005 PAN + 0.005 Pyridoxol + 0.005 Folate + 0.005 Nicotinamide + 0.005 Riboflavin + 0.005 Thiamin + 0.005 Co2+ + 0.005 Mn2+ + 0.005 Mg + 0.005 Na+ + 0.005 Ca2+ + 0.005 Fe2+ + 0.005 K+ + 0.005 Cl- + 0.005 Acetyl-CoA + 0.0005 CoA + 0.0005 FAD + 0.005 NAD + 0.005 NADH + 0.005 NADP + 0.005 NADPH + 0.005 ATP + 0.005 ADP + 0.5 Phosphate + 0.005 PPi + 0.005 GTP + 0.005 GDP → Cofactor Pool  (cytosol)

64. Fatty acid oxidation (octadecanoate)
   8 NADH + PPi + AMP + 9 Acetyl-CoA + 9 H+ + 8 FADH2 → 8 H2O + ATP + 8 NAD + 9 CoA + 8 FAD + ocdca  (cytosol)

65. DNA replication
   dATP + 0.5 dCTP + TTP + 0.5 dGTP + 4 ATP + H2O → DNA replication + 4 ADP + 4 Phosphate + PPi  (cytosol)

66. Deoxycytidine kinase, EC 2.7.1.74
   ATP + Deoxycytidine → H+ + dCMP + dGDP  (cytosol)

67. Hydrogen selenide:NADP+ oxidoreductase, EC 1.8.1.2
   3 H2O + 3 NADPH + Selenide ⇌ 3 NADP + 10 H+ + Selenite  (cytosol)

68. rxn41598_c, EC 1.18.6.2
   40 H2O + 40 ATP + N2 + 12 Reduced-ferredoxins ⇌ 40 ADP + 40 Phosphate + 2 NH3 + 26 H+ + 3 H2 + 12 Oxidized-ferredoxins  (cytosol)